L-arginine biosynthesis in Geodermatophilus nigrescens

Class: Amino-acid biosynthesis. Proteins placed by automatic annotation (unreviewed entries).

Sub-pathway: N(2)-acetyl-L-ornithine from L-glutamate
Step 1 of 4: amino-acid N-acetyltransferase (EC 2.3.1.1); glutamate N-acetyltransferase (EC 2.3.1.35). Genes: argJ (SAMN05444351_4618, A0A1M5SBH4)
  L-glutamate + acetyl-CoA = N-acetyl-L-glutamate + CoA + H(+) [RHEA:24292]
  N(2)-acetyl-L-ornithine + L-glutamate = N-acetyl-L-glutamate + L-ornithine [RHEA:15349]
Step 2 of 4: acetylglutamate kinase (EC 2.7.2.8). Genes: argB (SAMN05444351_4619, A0A1M5SBK0)
  N-acetyl-L-glutamate + ATP = N-acetyl-L-glutamyl 5-phosphate + ADP [RHEA:14629]
Step 3 of 4: N-acetyl-gamma-glutamyl-phosphate reductase (EC 1.2.1.38). Genes: argC (SAMN05444351_4617, A0A1M5SBE7)
  N-acetyl-L-glutamate 5-semialdehyde + phosphate + NADP(+) = N-acetyl-L-glutamyl 5-phosphate + NADPH + H(+) [RHEA:21588]
Step 4 of 4: acetylornithine transaminase (EC 2.6.1.11). Genes: argD (SAMN05444351_4620, A0A1M5SCA5)
  N(2)-acetyl-L-ornithine + 2-oxoglutarate = N-acetyl-L-glutamate 5-semialdehyde + L-glutamate [RHEA:18049]

Sub-pathway: carbamoyl phosphate from bicarbonate
Step 1 of 1: carbamoyl-phosphate synthase (glutamine-hydrolyzing) (EC 6.3.5.5). Genes: carA (SAMN05444351_4426, A0A1M5RND9)
  hydrogencarbonate + L-glutamine + 2 ATP + H2O = carbamoyl phosphate + L-glutamate + 2 ADP + phosphate + 2 H(+) [RHEA:18633]
  L-glutamine + H2O = L-glutamate + NH4(+) [RHEA:15889]
Step 1 of 1: carbamoyl-phosphate synthase (glutamine-hydrolyzing) (EC 6.3.5.5); carbamoyl-phosphate synthase (ammonia) (EC 6.3.4.16). Genes: carB (SAMN05444351_4425, A0A1M5RMZ3)
  hydrogencarbonate + L-glutamine + 2 ATP + H2O = carbamoyl phosphate + L-glutamate + 2 ADP + phosphate + 2 H(+) [RHEA:18633]
  hydrogencarbonate + NH4(+) + 2 ATP = carbamoyl phosphate + 2 ADP + phosphate + 2 H(+) [RHEA:18029]

Sub-pathway: L-arginine from L-ornithine and carbamoyl phosphate
Step 2 of 3: argininosuccinate synthase (EC 6.3.4.5). Genes: argG (SAMN05444351_2224, A0A1M5IUM8)
  L-citrulline + L-aspartate + ATP = 2-(N(omega)-L-arginino)succinate + AMP + diphosphate + H(+) [RHEA:10932]
Step 3 of 3: argininosuccinate lyase (EC 4.3.2.1). Genes: argH (SAMN05444351_4623, A0A1M5SBZ1)
  2-(N(omega)-L-arginino)succinate = fumarate + L-arginine [RHEA:24020]

Not placed at a step:
Other members. Genes: argR (SAMN05444351_4622, A0A1M5SBY5)
